AGORA2 Enterococcus faecalis PC1 1: Heme synthesis
Organism: Enterococcus faecalis PC1 1
7 reactions and 2 genes.

1. Ferrochelatase, Cytosol
   Fe2+ + Protoporphyrin => 2 H+ + Protoheme  (cytosol)
   Genes: CUI_RS09315

2. glutamate-1-semialdehyde aminotransferase, EC 5.4.3.8
   L-Glutamate 1-semialdehyde <=> 5-Amino-4-oxopentanoate  (cytosol)

3. Porphobilinogen Synthase, EC 4.2.1.24
   2 5-Amino-4-oxopentanoate => 2 H2O + H+ + Porphobilinogen  (cytosol)

4. Hydroxymethylbilane Synthase, EC 2.5.1.61, 4.3.1.8
   H2O + 4 Porphobilinogen => Hydroxymethylbilane + 4 Ammonium  (cytosol)

5. Uroporphyrinogen-Iii Synthase, EC 4.2.1.75
   Hydroxymethylbilane => H2O + Uroporphyrinogen III  (cytosol)

6. Uroporphyrinogen Decarboxylase (Uroporphyrinogen Iii), EC 4.1.1.37
   4 H+ + Uroporphyrinogen III => 4 CO2 + Coproporphyrinogen III  (cytosol)

7. Coproporphyrinogen Oxidase (O2 Required), EC 1.3.3.3
   Coproporphyrinogen III + 2 H+ + O2 => 2 CO2 + 2 H2O + Protoporphyrinogen IX  (cytosol)
   Genes: CUI_RS13755